L-lysine degradation via saccharopine pathway in Aquimonas voraii

Class: Amino-acid degradation. Proteins placed by automatic annotation (unreviewed entries).

Sub-pathway: glutaryl-CoA from L-lysine
Step 6 of 6: dihydrolipoyllysine-residue succinyltransferase (EC 2.3.1.61). Genes: SAMN04488509_101683 (A0A1G6STE5)
  N(6)-[(R)-dihydrolipoyl]-L-lysyl-[protein] + succinyl-CoA = N(6)-[(R)-S(8)-succinyldihydrolipoyl]-L-lysyl-[protein] + CoA [RHEA:15213]
